A KEGG organism pathway
Organism: Pyricularia oryzae (Eukaryotes > Fungi > Ascomycetes > Sordariomycetes)
Genes are placed on KEGG's reference pathway by orthology. The organism may not use every step.

Reactions
* Globotriaosylceramide => Lactosylceramide. H2O + Globotriaosylceramide <=> D-Galactose + Lactosylceramide (R05961, EC 3.2.1.22). Catalysed by alpha-galactosidase: MGG_09805, MGG_11374, MGG_16425, MGG_13626.
* Globoside => Globotriaosylceramide. H2O + Globoside <=> N-Acetyl-D-galactosamine + Globotriaosylceramide (R05963, EC 3.2.1.52). Catalysed by hexosaminidase: MGG_09922, MGG_12291, MGG_13429.

Name of this pathway: Glycosphingolipid biosynthesis - globo and isoglobo series - Pyricularia oryzae
KEGG pathway mgr00603
Class: Metabolism > Glycan biosynthesis and metabolism
